One subsystem of AGORA2 Phocaeicola abscessus CCUG 55929, a genome-scale metabolic model of Phocaeicola abscessus CCUG 55929, version 2.01: 91 reactions and 10 genes.
Reactions are grouped by the subsystem they have in other AGORA2 strains.

reaction | equation | compartment | EC | gene rule | PMID
1-tetradecanoyl-sn-glycerol 3-phosphate O-acyltransferase (n-C12:0) | 1-acyl-sn-glycerol 3-phosphate(2-) + Dodecanoyl-ACP (n-C12:0ACP) -> acyl carrier protein + 1,2-didodecanoyl-sn-glycerol 3-phosphate | cytoplasm | 2.3.1.51 | BN102_RS09710 | -
2-methylbutanoyl-CoA[acyl-carrier-protein] transferase | 2-methylbutanoyl-CoA(4-) + acyl carrier protein <-> 2-methylbutanoyl-ACP,2-methylbutyryl-ACP + CoA | cytoplasm | 2.3.1.180 | fabD | -
14-methyl-hexa-decanoyl-ACP[acyl-carrier-protein] transferase | 14-methyl-hexa-decanoyl-ACP + CoA <-> acyl carrier protein + fa12coa,Anteiso-C17:0 CoA Anteisoheptadecanoyl-CoA | cytoplasm | 2.3.1.180 | fabD | -
12-methyl-tetra-decanoyl-ACP[acyl-carrier-protein] transferase | 12-methyl-tetra-decanoyl-ACP + CoA <-> acyl carrier protein + fa4coa,Anteiso-C15:0 CoA Anteisopentadecanoyl-CoA | cytoplasm | 2.3.1.180 | fabD | -
2-methylpropionyl-CoA[acyl-carrier-protein] transferase | acyl carrier protein + isobutyryl-CoA(4-) <-> 2-methylpropionyl-ACP,isobutyryl-ACP + CoA | cytoplasm | 2.3.1.180 | fabD | -
14-methyl-pentadecanoyl-ACP[acyl-carrier-protein] transferase | 14-methyl-pentadecanoyl-ACP + CoA <-> acyl carrier protein + fa6coa,Iso-C16:0 CoA Isohexadecanoyl-CoA | cytoplasm | 2.3.1.180 | fabD | -
15-methyl-hexa-decanoyl-ACP[acyl-carrier-protein] transferase | 15-methyl-hexa-decanoyl-ACP + CoA <-> acyl carrier protein + fa11coa, Iso-C17:0 CoA Isoheptadecanoyl-CoA | cytoplasm | 2.3.1.180 | fabD | -
13-methyl-tetra-decanoyl-ACP[acyl-carrier-protein] transferase | 13-methyl-tetra-decanoyl-ACP + CoA <-> acyl carrier protein + fa3coa,Iso-C15:0 CoA Isopentadecanoyl-CoA | cytoplasm | 2.3.1.180 | fabD | -
12-methyl-tridecanoyl-ACP[acyl-carrier-protein] transferase | 12-methyl-tridecanoyl-ACP + CoA <-> acyl carrier protein + fa1coa,Iso-C14:0 CoA Isotetradecanoyl-CoA | cytoplasm | 2.3.1.180 | fabD | -
3-methylbutanoyl-CoA[acyl-carrier-protein] transferase | acyl carrier protein + Isovaleryl-CoA <-> 3-methylbutanoyl-ACP,isovaleryl-ACP + CoA | cytoplasm | 2.3.1.180 | fabD | -
hexadecanoyl-ACP[acyl-carrier-protein] transferase | CoA + Palmitoyl-ACP (n-C16:0ACP) <-> acyl carrier protein + Palmitoyl-CoA (n-C16:0CoA) | cytoplasm | 2.3.1.180 | fabD | -
stearyl-ACP[acyl-carrier-protein] transferase | CoA + Octadecanoyl-ACP (n-C18:0ACP) <-> acyl carrier protein + Stearoyl-CoA (n-C18:0CoA) | cytoplasm | 2.3.1.180 | fabD | -
tetradecanoyl-ACP[acyl-carrier-protein] transferase | CoA + Myristoyl-ACP (n-C14:0ACP) <-> acyl carrier protein + Tetradecanoyl-CoA (n-C14:0CoA) | cytoplasm | 2.3.1.180 | fabD | -
myristoyl-1-acylglycerol-3-phosphate O-acyltransferase | 1-tetradecanoyl-sn-glycerol 3-phosphate + Tetradecanoyl-CoA (n-C14:0CoA) -> CoA + 1,2-ditetradecanoyl-sn-glycerol 3-phosphate | cytoplasm | 2.3.1.51 | BN102_RS09710 | -
CDP-diacylglycerol synthetase (n-C14:0) | CTP + H+ + 1,2-ditetradecanoyl-sn-glycerol 3-phosphate -> CDP-1,2-ditetradecanoylglycerol + Diphosphate | cytoplasm | 2.7.7.41 | BN102_RS06880 | -
Phosphatidylserine syntase (n-C14:0) | CDP-1,2-ditetradecanoylglycerol + L-serine -> CMP + H+ + phosphatidylserine (ditetradecanoyl, n-C14:0) | cytoplasm | 2.7.8.8 | BN102_RS07920 | -
Phosphatidylserine decarboxylase (n-C14:0) | H+ + phosphatidylserine (ditetradecanoyl, n-C14:0) -> CO2 + phosphatidylethanolamine (ditetradecanoyl, n-C14:0) | cytoplasm | 4.1.1.65 | BN102_RS07925 | -
stearoyl-1-acylglycerol-3-phosphate O-acyltransferase | 1-octadecanoyl-sn-glycerol 3-phosphate + Stearoyl-CoA (n-C18:0CoA) -> CoA + 1,2-dioctadecanoyl-sn-glycerol 3-phosphate | cytoplasm | 2.3.1.51 | BN102_RS09710 | -
CDP-diacylglycerol synthetase (n-C18:0) | CTP + H+ + 1,2-dioctadecanoyl-sn-glycerol 3-phosphate -> CDP-1,2-dioctadecanoylglycerol + Diphosphate | cytoplasm | 2.7.7.41 | BN102_RS06880 | -
Phosphatidylglycerol synthase (n-C18:0) | CDP-1,2-dioctadecanoylglycerol + Glycerol 3-phosphate -> CMP + H+ + Phosphatidylglycerophosphate (dioctadecanoyl, n-C18:0) | cytoplasm | 2.7.8.5 | - | -
phosphatidylglycerol phosphate phosphatase (n-C18:0) | H2O + Phosphatidylglycerophosphate (dioctadecanoyl, n-C18:0) -> Phosphatidylglycerol (dioctadecanoyl, n-C18:0) + phosphate | cytoplasm | 3.1.3.27 | - | -
stearoyl-cardiolipin synthase | 2 Phosphatidylglycerol (dioctadecanoyl, n-C18:0) <-> cardiolipin (tetraoctadecanoyl, n-C18:0) + Glycerol | cytoplasm | 2.7.8.- | cls or cls | -
myristoyl-cardiolipin synthase | 2 Phosphatidylglycerol (ditetradecanoyl, n-C14:0) <-> cardiolipin (tetratetradecanoyl, n-C14:0) + Glycerol | cytoplasm | 2.7.8.- | cls or cls | -
palmitoyl-cardiolipin synthase | 2 Phosphatidylglycerol (dihexadecanoyl, n-C16:0) <-> cardiolipin (tetrahexadecanoyl, n-C16:0) + Glycerol | cytoplasm | 2.7.8.- | cls or cls | -
anteisopentadecanoyl-cardiolipin synthase | 2 Phosphatidylglycerol (12-methyl-tetradecanoyl, anteiso-C15) <-> cardiolipin (12-methyl-tetradecanoyl, anteiso-C15) + Glycerol | cytoplasm | 2.7.8.- | cls or cls | -
anteisoheptadecanoyl-cardiolipin synthase | 2 Phosphatidylglycerol (14-methyl-hexadecanoyl, anteiso-C17) <-> cardiolipin (14-methyl-hexadecanoyl, anteiso-C17) + Glycerol | cytoplasm | 2.7.8.- | cls or cls | -
isotetradecanoyl-cardiolipin synthase | 2 Phosphatidylglycerol (12-methyltridecanoyl, iso-C14) <-> cardiolipin (12-methyl-tridecanoyl, iso-C14) + Glycerol | cytoplasm | 2.7.8.- | cls or cls | -
isopentadecanoyl-cardiolipin synthase | 2 Phosphatidylglycerol (13-methyltetradecanoyl, iso-C15) <-> cardiolipin (13-methyl-tetradecanoyl, iso-C15) + Glycerol | cytoplasm | 2.7.8.- | cls or cls | -
isohexadecanoyl-cardiolipin synthase | 2 Phosphatidylglycerol (14-methylpentadecanoyl, iso-C16) <-> cardiolipin (14-methyl-pentadecanoyl, iso-C16) + Glycerol | cytoplasm | 2.7.8.- | cls or cls | -
isoheptadecanoyl-cardiolipin synthase | 2 Phosphatidylglycerol (15-methyl-hexadecanoyl, iso-C17) <-> cardiolipin (15-methyl-hexadecanoyl, iso-C17) + Glycerol | cytoplasm | 2.7.8.- | cls or cls | -
Phosphatidylserine syntase (n-C18:0) | CDP-1,2-dioctadecanoylglycerol + L-serine -> CMP + H+ + phosphatidylserine (dioctadecanoyl, n-C18:0) | cytoplasm | 2.7.8.8 | BN102_RS07920 | -
Phosphatidylserine decarboxylase (n-C18:0) | H+ + phosphatidylserine (dioctadecanoyl, n-C18:0) -> CO2 + phosphatidylethanolamine (dioctadecanoyl, n-C18:0) | cytoplasm | 4.1.1.65 | BN102_RS07925 | -
palmitoyl-1-acylglycerol-3-phosphate O-acyltransferase | 1-hexadecanoyl-sn-glycerol 3-phosphate + Palmitoyl-CoA (n-C16:0CoA) -> CoA + 1,2-dihexadecanoyl-sn-glycerol 3-phosphate | cytoplasm | 2.3.1.51 | BN102_RS09710 | -
CDP-diacylglycerol synthetase (n-C16:0) | CTP + H+ + 1,2-dihexadecanoyl-sn-glycerol 3-phosphate -> CDP-1,2-dihexadecanoylglycerol + Diphosphate | cytoplasm | 2.7.7.41 | BN102_RS06880 | -
Phosphatidylserine syntase (n-C16:0) | CDP-1,2-dihexadecanoylglycerol + L-serine -> CMP + H+ + phosphatidylserine (dihexadecanoyl, n-C16:0) | cytoplasm | 2.7.8.8 | BN102_RS07920 | -
Phosphatidylserine decarboxylase (n-C16:0) | H+ + phosphatidylserine (dihexadecanoyl, n-C16:0) -> CO2 + phosphatidylethanolamine (dihexadecanoyl, n-C16:0) | cytoplasm | 4.1.1.65 | BN102_RS07925 | -
isotetradecanoyl-1-acylglycerol-3-phosphate O-acyltransferase | 1-isotetradecanoyl-sn-glycerol 3-phosphate (12-methyl-tridecanoyl, iso-C14) + fa1coa,Iso-C14:0 CoA Isotetradecanoyl-CoA -> CoA + H+ + 1,2-diisotetradecanoyl-sn-glycerol 3-phosphate (12-methyl-tridecanoyl, iso-C14) | cytoplasm | 2.3.1.51 | BN102_RS09710 | -
isotetradecanoyl-phosphatidate cytidylyltransferase | CTP + H+ + 1,2-diisotetradecanoyl-sn-glycerol 3-phosphate (12-methyl-tridecanoyl, iso-C14) -> CDP-1,2-diisotetradecanoylglycerol (12-methyl-tridecanoyl, iso-C14) + Diphosphate | cytoplasm | 2.7.7.41 | BN102_RS06880 | -
isotetradecanoyl-CDPdiacylglycerol-serine O-phosphatidyltransferase | CDP-1,2-diisotetradecanoylglycerol (12-methyl-tridecanoyl, iso-C14) + L-serine -> CMP + H+ + Phosphatidylserine (12-methyl-tridecanoyl, iso-C14) | cytoplasm | 2.7.8.8 | BN102_RS07920 | -
isotetradecanoyl-phosphatidylserine decarboxylase | H+ + Phosphatidylserine (12-methyl-tridecanoyl, iso-C14) -> CO2 + Phosphatidylethanolamine (12-methyl-tridecanoyl, iso-C14) | cytoplasm | 4.1.1.65 | BN102_RS07925 | -
isopentadecanoyl-1-acylglycerol-3-phosphate O-acyltransferase | 1-isopentadecanoyl-sn-glycerol 3-phosphate (13-methyl-tetradecanoyl, iso-C15) + fa3coa,Iso-C15:0 CoA Isopentadecanoyl-CoA -> CoA + H+ + 1,2-diisopentadecanoyl-sn-glycerol 3-phosphate (13-methyl-tetradecanoyl, iso-C15) | cytoplasm | 2.3.1.51 | BN102_RS09710 | -
isopentadecanoyl-phosphatidate cytidylyltransferase | CTP + H+ + 1,2-diisopentadecanoyl-sn-glycerol 3-phosphate (13-methyl-tetradecanoyl, iso-C15) -> CDP-1,2-diisopentadecanoylglycerol (13-methyl-tetradecanoyl, iso-C15) + Diphosphate | cytoplasm | 2.7.7.41 | BN102_RS06880 | -
isopentadecanoyl-CDPdiacylglycerol-serine O-phosphatidyltransferase | CDP-1,2-diisopentadecanoylglycerol (13-methyl-tetradecanoyl, iso-C15) + L-serine -> CMP + H+ + Phosphatidylserine (13-methyl-tetradecanoyl, iso-C15) | cytoplasm | 2.7.8.8 | BN102_RS07920 | -
isopentadecanoyl-phosphatidylserine decarboxylase | H+ + Phosphatidylserine (13-methyl-tetradecanoyl, iso-C15) -> CO2 + Phosphatidylethanolamine (13-methyl-tetradecanoyl, iso-C15) | cytoplasm | 4.1.1.65 | BN102_RS07925 | -
isoheptadecanoyl-1-acylglycerol-3-phosphate O-acyltransferase | 1-isoheptadecanoyl-sn-glycerol 3-phosphate (15-methyl-hexadecanoyl, iso-C17) + fa11coa, Iso-C17:0 CoA Isoheptadecanoyl-CoA -> CoA + 1,2-diisoheptadecanoyl-sn-glycerol 3-phosphate (15-methyl-hexadecanoyl, iso-C17) | cytoplasm | 2.3.1.51 | BN102_RS09710 | -
isoheptadecanoyl-phosphatidate cytidylyltransferase | CTP + H+ + 1,2-diisoheptadecanoyl-sn-glycerol 3-phosphate (15-methyl-hexadecanoyl, iso-C17) -> CDP-1,2-diisoheptadecanoylglycerol (15-methyl-hexadecanoyl, iso-C17) + Diphosphate | cytoplasm | 2.7.7.41 | BN102_RS06880 | -
isoheptadecanoyl-CDPdiacylglycerolsn-glycerol-3-phosphate 3-phosphatidyltransferase | CDP-1,2-diisoheptadecanoylglycerol (15-methyl-hexadecanoyl, iso-C17) + Glycerol 3-phosphate -> CMP + H+ + Phosphatidylglycerophosphate (15-methyl-hexadecanoyl, iso-C17) | cytoplasm | 2.7.8.5 | - | -
isoheptadecanoyl-Phosphatidylglycerophosphate phosphohydrolase | H2O + Phosphatidylglycerophosphate (15-methyl-hexadecanoyl, iso-C17) -> Phosphatidylglycerol (15-methyl-hexadecanoyl, iso-C17) + phosphate | cytoplasm | 3.1.3.27 | - | -
isoheptadecanoyl-CDPdiacylglycerol-serine O-phosphatidyltransferase | CDP-1,2-diisoheptadecanoylglycerol (15-methyl-hexadecanoyl, iso-C17) + L-serine -> CMP + H+ + Phosphatidylserine (15-methyl-hexadecanoyl, iso-C17) | cytoplasm | 2.7.8.8 | BN102_RS07920 | -
isoheptadecanoyl-phosphatidylserine decarboxylase | H+ + Phosphatidylserine (15-methyl-hexadecanoyl, iso-C17) -> CO2 + Phosphatidylethanolamine (15-methyl-hexadecanoyl, iso-C17) | cytoplasm | 4.1.1.65 | BN102_RS07925 | -
isoheptadecanoyl-glycerol-3-phosphate O-acyltransferase | Glycerol 3-phosphate + fa11coa, Iso-C17:0 CoA Isoheptadecanoyl-CoA -> 1-isoheptadecanoyl-sn-glycerol 3-phosphate (15-methyl-hexadecanoyl, iso-C17) + CoA | cytoplasm | 2.3.1.15 | - | -
isohexadecanoyl-1-acylglycerol-3-phosphate O-acyltransferase | 1-isohexadecanoyl-sn-glycerol 3-phosphate (14-methyl-pentadecanoyl, iso-C16) + fa6coa,Iso-C16:0 CoA Isohexadecanoyl-CoA -> CoA + H+ + 1,2-diisohexadecanoyl-sn-glycerol 3-phosphate (14-methyl-pentadecanoyl, iso-C16) | cytoplasm | 2.3.1.51 | BN102_RS09710 | -
isohexadecanoyl-phosphatidate cytidylyltransferase | CTP + H+ + 1,2-diisohexadecanoyl-sn-glycerol 3-phosphate (14-methyl-pentadecanoyl, iso-C16) -> CDP-1,2-diisohexadecanoylglycerol (14-methyl-pentadecanoyl, iso-C16) + Diphosphate | cytoplasm | 2.7.7.41 | BN102_RS06880 | -
isohexadecanoyl-CDPdiacylglycerol-serine O-phosphatidyltransferase | CDP-1,2-diisohexadecanoylglycerol (14-methyl-pentadecanoyl, iso-C16) + L-serine -> CMP + H+ + Phosphatidylserine (14-methyl-pentadecanoyl, iso-C16) | cytoplasm | 2.7.8.8 | BN102_RS07920 | -
isohexadecanoyl-phosphatidylserine decarboxylase | H+ + Phosphatidylserine (14-methyl-pentadecanoyl, iso-C16) -> CO2 + Phosphatidylethanolamine (14-methyl-pentadecanoyl, iso-C16) | cytoplasm | 4.1.1.65 | BN102_RS07925 | -
anteisopentadecanoyl-1-acylglycerol-3-phosphate O-acyltransferase | 1-anteisopentadecanoyl-sn-glycerol 3-phosphate (12-methyl-tetradecanoyl, anteiso-C15) + fa4coa,Anteiso-C15:0 CoA Anteisopentadecanoyl-CoA -> CoA + H+ + 1,2-dianteisopentadecanoyl-sn-glycerol 3-phosphate (12-methyl-tetradecanoyl, anteiso-C15) | cytoplasm | 2.3.1.51 | BN102_RS09710 | -
anteisopentadecanoyl-phosphatidate cytidylyltransferase | CTP + H+ + 1,2-dianteisopentadecanoyl-sn-glycerol 3-phosphate (12-methyl-tetradecanoyl, anteiso-C15) -> CDP-1,2-dianteisopentadecanoylglycerol (12-methyl-tetradecanoyl, anteiso-C15) + Diphosphate | cytoplasm | 2.7.7.41 | BN102_RS06880 | -
anteisopentadecanoyl-CDPdiacylglycerol-serine O-phosphatidyltransferase | CDP-1,2-dianteisopentadecanoylglycerol (12-methyl-tetradecanoyl, anteiso-C15) + L-serine -> CMP + H+ + Phosphatidylserine (12-methyl-tetradecanoyl, anteiso-C15) | cytoplasm | 2.7.8.8 | BN102_RS07920 | -
anteisopentadecanoyl-phosphatidylserine decarboxylase | H+ + Phosphatidylserine (12-methyl-tetradecanoyl, anteiso-C15) -> CO2 + Phosphatidylethanolamine (12-methyl-tetradecanoyl, anteiso-C15) | cytoplasm | 4.1.1.65 | BN102_RS07925 | -
anteisoheptadecanoyl-1-acylglycerol-3-phosphate O-acyltransferase | 1-anteisoheptadecanoyl-sn-glycerol 3-phosphate (14-methyl-hexadecanoyl, anteiso-C17) + fa12coa,Anteiso-C17:0 CoA Anteisoheptadecanoyl-CoA -> CoA + 1,2-dianteisoheptadecanoyl-sn-glycerol 3-phosphate (14-methyl-hexadecanoyl, anteiso-C17) | cytoplasm | 2.3.1.51 | BN102_RS09710 | -
anteisoheptadecanoyl-phosphatidate cytidylyltransferase | CTP + H+ + 1,2-dianteisoheptadecanoyl-sn-glycerol 3-phosphate (14-methyl-hexadecanoyl, anteiso-C17) -> CDP-1,2-dianteisoheptadecanoylglycerol (14-methyl-hexadecanoyl, anteiso-C17) + Diphosphate | cytoplasm | 2.7.7.41 | BN102_RS06880 | -
anteisoheptadecanoyl-CDPdiacylglycerolsn-glycerol-3-phosphate 3-phosphatidyltransferase | CDP-1,2-dianteisoheptadecanoylglycerol (14-methyl-hexadecanoyl, anteiso-C17) + Glycerol 3-phosphate -> CMP + H+ + Phosphatidylglycerophosphate (14-methyl-hexadecanoyl, anteiso-C17) | cytoplasm | 2.7.8.5 | - | -
anteisoheptadecanoyl-Phosphatidylglycerophosphate phosphohydrolase | H2O + Phosphatidylglycerophosphate (14-methyl-hexadecanoyl, anteiso-C17) -> Phosphatidylglycerol (14-methyl-hexadecanoyl, anteiso-C17) + phosphate | cytoplasm | 3.1.3.27 | - | -
anteisoheptadecanoyl-CDPdiacylglycerol-serine O-phosphatidyltransferase | CDP-1,2-dianteisoheptadecanoylglycerol (14-methyl-hexadecanoyl, anteiso-C17) + L-serine -> CMP + H+ + Phosphatidylserine (14-methyl-hexadecanoyl, anteiso-C17) | cytoplasm | 2.7.8.8 | BN102_RS07920 | -
anteisoheptadecanoyl-phosphatidylserine decarboxylase | H+ + Phosphatidylserine (14-methyl-hexadecanoyl, anteiso-C17) -> CO2 + Phosphatidylethanolamine (14-methyl-hexadecanoyl, anteiso-C17) | cytoplasm | 4.1.1.65 | BN102_RS07925 | -
anteisoheptadecanoyl-glycerol-3-phosphate O-acyltransferase | fa12coa,Anteiso-C17:0 CoA Anteisoheptadecanoyl-CoA + Glycerol 3-phosphate -> 1-anteisoheptadecanoyl-sn-glycerol 3-phosphate (14-methyl-hexadecanoyl, anteiso-C17) + CoA | cytoplasm | 2.3.1.15 | - | -
CDP-diacylglycerol synthetase (n-C12:0) | CTP + H+ + 1,2-didodecanoyl-sn-glycerol 3-phosphate -> CDP-1,2-didodecanoylglycerol + Diphosphate | cytoplasm | 2.7.7.41 | BN102_RS06880 | -
Phosphatidylserine syntase (n-C12:0) | CDP-1,2-didodecanoylglycerol + L-serine -> CMP + H+ + phosphatidylserine (didodecanoyl, n-C12:0) | cytoplasm | 2.7.8.8 | BN102_RS07920 | -
Phosphatidylserine decarboxylase (n-C12:0) | H+ + phosphatidylserine (didodecanoyl, n-C12:0) -> CO2 + phosphatidylethanolamine (didodecanoyl, n-C12:0) | cytoplasm | 4.1.1.65 | BN102_RS07925 | -
1-tetradecanoyl-sn-glycerol 3-phosphate O-acyltransferase (n-C14:0) | 1-tetradecanoyl-sn-glycerol 3-phosphate + Myristoyl-ACP (n-C14:0ACP) -> acyl carrier protein + 1,2-ditetradecanoyl-sn-glycerol 3-phosphate | cytoplasm | 2.3.1.51 | BN102_RS09710 | -
1-tetradec-7-enoyl-sn-glycerol 3-phosphate O-acyltransferase (n-C14:1) | 1-tetradec-7-enoyl-sn-glycerol 3-phosphate + cis-tetradec-7-enoyl-[acyl-carrier protein] (n-C14:1) -> acyl carrier protein + 1,2-ditetradec-7-enoyl-sn-glycerol 3-phosphate | cytoplasm | 2.3.1.51 | BN102_RS09710 | -
CDP-diacylglycerol synthetase (n-C14:1) | CTP + H+ + 1,2-ditetradec-7-enoyl-sn-glycerol 3-phosphate -> CDP-1,2-ditetradec-7-enoylglycerol + Diphosphate | cytoplasm | 2.7.7.41 | BN102_RS06880 | -
Phosphatidylserine syntase (n-C14:1) | CDP-1,2-ditetradec-7-enoylglycerol + L-serine -> CMP + H+ + phosphatidylserine (ditetradec-7-enoyl, n-C14:1) | cytoplasm | 2.7.8.8 | BN102_RS07920 | -
Phosphatidylserine decarboxylase (n-C14:1) | H+ + phosphatidylserine (ditetradec-7-enoyl, n-C14:1) -> CO2 + phosphatidylethanolamine (ditetradec-7-enoyl, n-C14:1) | cytoplasm | 4.1.1.65 | BN102_RS07925 | -
1-hexadecanoyl-sn-glycerol 3-phosphate O-acyltransferase (n-C16:0) | 1-hexadecanoyl-sn-glycerol 3-phosphate + Palmitoyl-ACP (n-C16:0ACP) -> acyl carrier protein + 1,2-dihexadecanoyl-sn-glycerol 3-phosphate | cytoplasm | 2.3.1.51 | BN102_RS09710 | -
1-hexadec-7-enoyl-sn-glycerol 3-phosphate O-acyltransferase (n-C16:1) | 1-hexadec-9-enoyl-sn-glycerol 3-phosphate + cis-hexadec-9-enoyl-[acyl-carrier protein] (n-C16:1) -> acyl carrier protein + 1,2-dihexadec-9-enoyl-sn-glycerol 3-phosphate | cytoplasm | 2.3.1.51 | BN102_RS09710 | -
CDP-diacylglycerol synthetase (n-C16:1) | CTP + H+ + 1,2-dihexadec-9-enoyl-sn-glycerol 3-phosphate -> CDP-1,2-dihexadec-9-enoylglycerol + Diphosphate | cytoplasm | 2.7.7.41 | BN102_RS06880 | -
Phosphatidylserine syntase (n-C16:1) | CDP-1,2-dihexadec-9-enoylglycerol + L-serine -> CMP + H+ + phosphatidylserine (dihexadec-9-enoyl, n-C16:1) | cytoplasm | 2.7.8.8 | BN102_RS07920 | -
Phosphatidylserine decarboxylase (n-C16:1) | H+ + phosphatidylserine (dihexadec-9-enoyl, n-C16:1) -> CO2 + phosphatidylethanolamine (dihexadec-9enoyl, n-C16:1) | cytoplasm | 4.1.1.65 | BN102_RS07925 | -
1-octadecanoyl-sn-glycerol 3-phosphate O-acyltransferase (n-C18:0) | 1-octadecanoyl-sn-glycerol 3-phosphate + Octadecanoyl-ACP (n-C18:0ACP) -> acyl carrier protein + 1,2-dioctadecanoyl-sn-glycerol 3-phosphate | cytoplasm | 2.3.1.51 | BN102_RS09710 | -
1-octadec-7-enoyl-sn-glycerol 3-phosphate O-acyltransferase (n-C18:1) | 1-octadec-11-enoyl-sn-glycerol 3-phosphate + cis-octadec-11-enoyl-[acyl-carrier protein] (n-C18:1) -> acyl carrier protein + 1,2-dioctadec-11-enoyl-sn-glycerol 3-phosphate | cytoplasm | 2.3.1.51 | BN102_RS09710 | -
CDP-diacylglycerol synthetase (n-C18:1) | CTP + H+ + 1,2-dioctadec-11-enoyl-sn-glycerol 3-phosphate -> CDP-1,2-dioctadec-11-enoylglycerol + Diphosphate | cytoplasm | 2.7.7.41 | BN102_RS06880 | -
Phosphatidylserine syntase (n-C18:1) | CDP-1,2-dioctadec-11-enoylglycerol + L-serine -> CMP + H+ + phosphatidylserine (dioctadec-11-enoyl, n-C18:1) | cytoplasm | 2.7.8.8 | BN102_RS07920 | -
Phosphatidylserine decarboxylase (n-C18:1) | H+ + phosphatidylserine (dioctadec-11-enoyl, n-C18:1) -> CO2 + phosphatidylethanolamine (dioctadec-11-enoyl, n-C18:1) | cytoplasm | 4.1.1.65 | BN102_RS07925 | -
diacylglycerol kinase (n-C18:0) | 1,2-Diacyl-sn-glycerol (dioctadecanoyl, n-C18:0) + ATP -> ADP + H+ + 1,2-dioctadecanoyl-sn-glycerol 3-phosphate | cytoplasm | 2.7.1.107 | - | -
Glycerophosphodiester Phosphodiesterase (Glycerophosphocholine) | sn-Glycero-3-phosphocholine + H2O -> Choline + Glycerol 3-phosphate + H+ | cytoplasm | 3.1.4.2, 3.1.4.46 | BN102_RS04995 | -
Glycerol-3-Phosphate Dehydrogenase (NAD) | Glycerol 3-phosphate + NAD+ <-> Dihydroxyacetone phosphate + H+ + NADH | cytoplasm | 1.1.1.94 | BN102_RS04260 | -
Alkaline Phosphatase | Dihydroxyacetone phosphate + H2O -> glycerone + phosphate | cytoplasm | 3.1.3.1 | BN102_RS05820 or BN102_RS03435 | -
glycerol-3-phosphate dehydrogenase (NADP) | Glycerol 3-phosphate + NADP+ -> Dihydroxyacetone phosphate + H+ + NADPH | cytoplasm | 1.1.1.94 | BN102_RS04260 | -
Glycerophosphodiester phosphodiesterase (Glycerophosphoethanolamine) | sn-Glycero-3-phosphoethanolamine + H2O -> Ethanolamine + Glycerol 3-phosphate + H+ | cytoplasm | 3.1.4.46 | BN102_RS04995 | -
Glycerophosphodiester phosphodiesterase (Glycerophosphoglycerol) | Glycerophosphoglycerol + H2O -> Glycerol 3-phosphate + Glycerol + H+ | cytoplasm | 3.1.4.46 | BN102_RS04995 | -

Genes: fabD, BN102_RS09710, BN102_RS05820, BN102_RS03435, cls, BN102_RS06880, BN102_RS04260, BN102_RS04995, BN102_RS07925, BN102_RS07920

Subsystem: Glycerophospholipid metabolism